Organism: Oleiphilus messinensis. Proteins placed by automatic annotation (unreviewed entries).

Sub-pathway: acetoacetate from (S)-3-hydroxy-3-methylglutaryl-CoA
Step 1 of 1: hydroxymethylglutaryl-CoA lyase (EC 4.1.3.4). Genes: OLMES_2845 (A0A1Y0IBZ0)
  (3S)-3-hydroxy-3-methylglutaryl-CoA = acetoacetate + acetyl-CoA [RHEA:24404]

Pathway: (S)-3-hydroxy-3-methylglutaryl-CoA degradation (metabolic intermediate metabolism) in Oleiphilus messinensis.
